Entner-Doudoroff pathway in Sapientia aquatica

Class: Carbohydrate metabolism. Proteins placed by automatic annotation (unreviewed entries).

Member: phosphogluconate dehydratase (EC 4.2.1.12). Genes: edd (E2I14_17970, A0A4R5VQ04)
  6-phospho-D-gluconate = 2-dehydro-3-deoxy-6-phospho-D-gluconate + H2O [RHEA:17277]
